EMBL GEMs Flavobacterium psychrophilum JIP02 86: Transport, Outer Membrane
Organism: Flavobacterium psychrophilum JIP02 86
16 reactions and 1 gene.
The model file names no subsystems; reactions are grouped by the subsystem or pathway that their identifiers have in BiGG, VMH, KEGG or MetaCyc, so a group may be only a fragment of its pathway.

1. 4-Hydroxybenzoate transport (extracellular)
   4-Hydroxybenzoate [extracellular space] <=> 4-Hydroxybenzoate [periplasm]
   Genes: YP_001296788.1

2. Adenosine transport via diffusion (extracellular to periplasm)
   Adenosine [extracellular space] <=> Adenosine [periplasm]

3. Arsenate transporter (extracellular to periplasm)
   Arsenate [extracellular space] <=> Arsenate [periplasm]
   Genes: YP_001296788.1

4. Benzoate transport via diffusion (extracellular to periplasm)
   Benzoate [extracellular space] <=> Benzoate [periplasm]
   Genes: YP_001296788.1

5. Deoxyadenosine transport via diffusion (extracellular to periplasm)
   Deoxyadenosine [extracellular space] <=> Deoxyadenosine [periplasm]

6. Deoxycytidine transport via diffusion (extracellular to periplasm)
   Deoxycytidine [extracellular space] <=> Deoxycytidine [periplasm]

7. Deoxyuridine transport via diffusion (extracellular to periplasm)
   Deoxyuridine [extracellular space] <=> Deoxyuridine [periplasm]

8. Fe-enterobactin transport via ton system (extracellular)
   Fe-enterobactin [extracellular space] + H+ [periplasm] => H+ [cytosol] + Fe-enterobactin [periplasm]

9. Guanine transport via diffusion (extracellular to periplasm)
   Guanine [extracellular space] <=> Guanine [periplasm]
   Genes: YP_001296788.1

10. Isobutyrate transport via diffusion (extracellular to periplasm)
   Isobutyrate [extracellular space] <=> Isobutyrate [periplasm]
   Genes: YP_001296788.1

11. Inosine transport via diffusion (extracellular to periplasm)
   Inosine [extracellular space] <=> Inosine [periplasm]

12. KDO(2)-lipid IV A transport via vector (periplasm to extracellular)
   KDO(2)-lipid IV(A) [periplasm] => KDO(2)-lipid IV(A) [extracellular space]

13. Protoheme transport irreversible out via diffusion (periplasm to extracellular)
   Protoheme [periplasm] => Protoheme [extracellular space]

14. Salmochelin S4 Fe III transport via ton system extracellular
   H+ [periplasm] + Salmochelin-S4-Fe-III [extracellular space] => H+ [cytosol] + Salmochelin-S4-Fe-III [periplasm]

15. Toluene  outer membrane porin transport
   Toluene [extracellular space] <=> Toluene [periplasm]
   Genes: YP_001296788.1

16. Uridine transport via diffusion (extracellular to periplasm)
   Uridine [extracellular space] <=> Uridine [periplasm]